Cell Envelope Biosynthesis in Sediminibacterium ginsengisoli DSM 22335
Subsystem of EMBL GEMs Sediminibacterium ginsengisoli DSM 22335, a genome-scale metabolic model of Sediminibacterium ginsengisoli DSM 22335. It holds 99 reactions and 31 genes.
The model file names no subsystems; reactions are grouped by the subsystem or pathway that their identifiers have in BiGG, VMH, KEGG or MetaCyc, so a group may be only a fragment of its pathway.

- Acetoacetyl-ACP + H+ + NADPH ⇌ (3R)-3-Hydroxyacyl-[acyl-carrier protein] + NADP+ in the cytosol. 3-oxoacyl-[acyl-carrier-protein] reductase (n-C4:0) (EC 1.1.1.100), encoded by WP_078830860.1 or WP_078831543.1 or WP_078831836.1.
- (3R)-3-Hydroxyacyl-[acyl-carrier protein] → But-2-enoyl-[acyl-carrier protein] + H2O in the cytosol. 3-hydroxyacyl-[acyl-carrier-protein] dehydratase (n-C4:0) (EC 4.2.1.58), no gene assigned.
- But-2-enoyl-[acyl-carrier protein] + H+ + NADH → Butyryl-ACP (n-C4:0ACP) + NAD+ in the cytosol. Enoyl-[acyl-carrier-protein] reductase (NADH) (n-C4:0) (EC 2.3.1.-), encoded by WP_078829837.1 or WP_078831019.1.
- Butyryl-ACP (n-C4:0ACP) + H+ + Malonyl-[acyl-carrier protein] → 3-Oxohexanoyl-[acyl-carrier protein] + Acyl carrier protein + CO2 in the cytosol. 3-oxoacyl-[acyl-carrier-protein] synthase (n-C6:0) (EC 2.3.1.86), encoded by WP_078829769.1 or WP_078831003.1.
- 3-Oxohexanoyl-[acyl-carrier protein] + H+ + NADPH ⇌ (R)-3-Hydroxyhexanoyl-[acyl-carrier protein] + NADP+ in the cytosol. 3-oxoacyl-[acyl-carrier-protein] reductase (n-C6:0) (EC 2.3.1.86), encoded by WP_078830860.1 or WP_078831543.1 or WP_078831836.1.
- (R)-3-Hydroxyhexanoyl-[acyl-carrier protein] → H2O + Trans-Hex-2-enoyl-[acyl-carrier protein] in the cytosol. 3-hydroxyacyl-[acyl-carrier-protein] dehydratase (n-C6:0) (EC 4.2.1.59), no gene assigned.
- H+ + NADH + Trans-Hex-2-enoyl-[acyl-carrier protein] → Hexanoyl-ACP (n-C6:0ACP) + NAD+ in the cytosol. Enoyl-[acyl-carrier-protein] reductase (NADH) (n-C6:0) (EC 2.3.1.-), encoded by WP_078829837.1 or WP_078831019.1.
- H+ + Hexanoyl-ACP (n-C6:0ACP) + Malonyl-[acyl-carrier protein] → 3-Oxooctanoyl-[acyl-carrier protein] + Acyl carrier protein + CO2 in the cytosol. 3-oxoacyl-[acyl-carrier-protein] synthase (n-C8:0) (EC 2.3.1.86), encoded by WP_078829769.1 or WP_078831003.1.
- 3-Oxooctanoyl-[acyl-carrier protein] + H+ + NADPH ⇌ (R)-3-Hydroxyoctanoyl-[acyl-carrier protein] + NADP+ in the cytosol. 3-oxoacyl-[acyl-carrier-protein] reductase (n-C8:0) (EC 2.3.1.86), encoded by WP_078830860.1 or WP_078831543.1 or WP_078831836.1.
- (R)-3-Hydroxyoctanoyl-[acyl-carrier protein] → H2O + Trans-Oct-2-enoyl-[acyl-carrier protein] in the cytosol. 3-hydroxyacyl-[acyl-carrier-protein] dehydratase (n-C8:0) (EC 4.2.1.59), no gene assigned.
- H+ + NADH + Trans-Oct-2-enoyl-[acyl-carrier protein] → NAD+ + Octanoyl-ACP (n-C8:0ACP) in the cytosol. Enoyl-[acyl-carrier-protein] reductase (NADH) (n-C8:0) (EC 2.3.1.-), encoded by WP_078829837.1 or WP_078831019.1.
- H+ + Malonyl-[acyl-carrier protein] + Octanoyl-ACP (n-C8:0ACP) → 3-Oxodecanoyl-[acyl-carrier protein] + Acyl carrier protein + CO2 in the cytosol. 3-oxoacyl-[acyl-carrier-protein] synthase (n-C10:0) (EC 2.3.1.86), encoded by WP_078829769.1 or WP_078831003.1.
- 3-Oxodecanoyl-[acyl-carrier protein] + H+ + NADPH ⇌ (R)-3-Hydroxydecanoyl-[acyl-carrier protein] + NADP+ in the cytosol. 3-oxoacyl-[acyl-carrier-protein] reductase (n-C10:0) (EC 2.3.1.86), encoded by WP_078830860.1 or WP_078831543.1 or WP_078831836.1.
- (R)-3-Hydroxydecanoyl-[acyl-carrier protein] → H2O + Trans-Dec-2-enoyl-[acyl-carrier protein] in the cytosol. 3-hydroxyacyl-[acyl-carrier-protein] dehydratase (n-C10:0) (EC 4.2.1.59), no gene assigned.
- H+ + NADH + Trans-Dec-2-enoyl-[acyl-carrier protein] → Decanoyl-ACP (n-C10:0ACP) + NAD+ in the cytosol. Enoyl-[acyl-carrier-protein] reductase (NADH) (n-C10:0) (EC 2.3.1.-), encoded by WP_078829837.1 or WP_078831019.1.
- Decanoyl-ACP (n-C10:0ACP) + H+ + Malonyl-[acyl-carrier protein] → 3-Oxododecanoyl-[acyl-carrier protein] + Acyl carrier protein + CO2 in the cytosol. 3-oxoacyl-[acyl-carrier-protein] synthase (n-C12:0) (EC 2.3.1.86), encoded by WP_078829769.1 or WP_078831003.1.
- 3-Oxododecanoyl-[acyl-carrier protein] + H+ + NADPH ⇌ (R)-3-Hydroxydodecanoyl-[acyl-carrier protein] + NADP+ in the cytosol. 3-oxoacyl-[acyl-carrier-protein] reductase (n-C12:0) (EC 2.3.1.86), encoded by WP_078830860.1 or WP_078831543.1 or WP_078831836.1.
- (R)-3-Hydroxydodecanoyl-[acyl-carrier protein] → H2O + Trans-Dodec-2-enoyl-[acyl-carrier protein] in the cytosol. 3-hydroxyacyl-[acyl-carrier-protein] dehydratase (n-C12:0) (EC 4.2.1.59), no gene assigned.
- H+ + NADH + Trans-Dodec-2-enoyl-[acyl-carrier protein] → Dodecanoyl-ACP (n-C12:0ACP) + NAD+ in the cytosol. Enoyl-[acyl-carrier-protein] reductase (NADH) (n-C12:0) (EC 2.3.1.-), encoded by WP_078829837.1 or WP_078831019.1.
- Dodecanoyl-ACP (n-C12:0ACP) + H+ + Malonyl-[acyl-carrier protein] → 3-Oxotetradecanoyl-[acyl-carrier protein] + Acyl carrier protein + CO2 in the cytosol. 3-oxoacyl-[acyl-carrier-protein] synthase (n-C14:0) (EC 2.3.1.86), encoded by WP_078829769.1 or WP_078831003.1.
- 3-Oxotetradecanoyl-[acyl-carrier protein] + H+ + NADPH ⇌ (R)-3-Hydroxytetradecanoyl-[acyl-carrier protein] + NADP+ in the cytosol. 3-oxoacyl-[acyl-carrier-protein] reductase (n-C14:0) (EC 2.3.1.86), encoded by WP_078830860.1 or WP_078831543.1 or WP_078831836.1.
- (R)-3-Hydroxytetradecanoyl-[acyl-carrier protein] → H2O + Trans-Tetradec-2-enoyl-[acyl-carrier protein] in the cytosol. 3-hydroxyacyl-[acyl-carrier-protein] dehydratase (n-C14:0) (EC 4.2.1.59), no gene assigned.
- H+ + NADH + Trans-Tetradec-2-enoyl-[acyl-carrier protein] → Myristoyl-ACP (n-C14:0ACP) + NAD+ in the cytosol. Enoyl-[acyl-carrier-protein] reductase (NADH) (n-C14:0) (EC 2.3.1.-), encoded by WP_078829837.1 or WP_078831019.1.
- H+ + Malonyl-[acyl-carrier protein] + Myristoyl-ACP (n-C14:0ACP) → 3-Oxohexadecanoyl-[acyl-carrier protein] + Acyl carrier protein + CO2 in the cytosol. 3-oxoacyl-[acyl-carrier-protein] synthase (n-C16:0) (EC 2.3.1.86), encoded by WP_078829769.1 or WP_078831003.1.
- 3-Oxohexadecanoyl-[acyl-carrier protein] + H+ + NADPH ⇌ R-3-hydroxypalmitoyl-[acyl-carrier protein] + NADP+ in the cytosol. 3-oxoacyl-[acyl-carrier-protein] reductase (n-C16:0) (EC 2.3.1.86), encoded by WP_078830860.1 or WP_078831543.1 or WP_078831836.1.
- R-3-hydroxypalmitoyl-[acyl-carrier protein] → H2O + Trans-Hexadec-2-enoyl-[acyl-carrier protein] in the cytosol. 3-hydroxyacyl-[acyl-carrier-protein] dehydratase (n-C16:0) (EC 4.2.1.59), no gene assigned.
- H+ + NADH + Trans-Hexadec-2-enoyl-[acyl-carrier protein] → NAD+ + Palmitoyl-ACP (n-C16:0ACP) in the cytosol. Enoyl-[acyl-carrier-protein] reductase (NADH) (n-C16:0) (EC 1.3.1.9), encoded by WP_078829837.1 or WP_078831019.1.
- H+ + Malonyl-[acyl-carrier protein] + Palmitoyl-ACP (n-C16:0ACP) → 3-Oxooctadecanoyl-[acyl-carrier protein] + Acyl carrier protein + CO2 in the cytosol. 3-oxoacyl-[acyl-carrier-protein] synthase (n-C18:0) (EC 2.3.1.41), encoded by WP_078829769.1 or WP_078831003.1.
- 3-Oxooctadecanoyl-[acyl-carrier protein] + H+ + NADPH ⇌ (R)-3-Hydroxyoctadecanoyl-[acyl-carrier protein] + NADP+ in the cytosol. 3-oxoacyl-[acyl-carrier-protein] reductase (n-C18:0) (EC 1.1.1.100), encoded by WP_078830860.1 or WP_078831543.1 or WP_078831836.1.
- (R)-3-Hydroxyoctadecanoyl-[acyl-carrier protein] → H2O + Trans-octadec-2-enoyl-[acyl-carrier protein] in the cytosol. 3-hydroxyacyl-[acyl-carrier-protein] dehydratase (n-C18:0) (EC 4.2.1.61), no gene assigned.
- H+ + NADH + Trans-octadec-2-enoyl-[acyl-carrier protein] → NAD+ + Octadecanoyl-ACP (n-C18:0ACP) in the cytosol. Enoyl-[acyl-carrier-protein] reductase (NADH) (n-C18:0) (EC 1.3.1.9), encoded by WP_078829837.1 or WP_078831019.1.
- H+ + NADPH + Trans-octadec-2-enoyl-[acyl-carrier protein] → NADP+ + Octadecanoyl-ACP (n-C18:0ACP) in the cytosol. Enoyl-[acyl-carrier-protein] reductase (NADPH) (n-C18:0) (EC 1.3.1.10), encoded by WP_078831019.1.
- Acyl carrier protein + ATP + Tetradecanoate (n-C14:0) → AMP + Myristoyl-ACP (n-C14:0ACP) + Diphosphate in the cytosol. Acyl-[acyl-carrier-protein] synthetase (n-C14:0) (EC 6.2.1.20), no gene assigned.
- H2O + Myristoyl-ACP (n-C14:0ACP) → Acyl carrier protein + H+ + Tetradecanoate (n-C14:0) in the cytosol. Fatty-acyl-ACP hydrolase (EC 3.1.2.14), encoded by WP_078829503.1.
- Acyl carrier protein + ATP + Decanoate (n-C10:0) → AMP + Decanoyl-ACP (n-C10:0ACP) + Diphosphate in the cytosol. Acyl-[acyl-carrier-protein] synthetase  (n-C10:0) (EC 6.2.1.20), no gene assigned.
- Decanoyl-ACP (n-C10:0ACP) + H2O → Acyl carrier protein + Decanoate (n-C10:0) + H+ in the cytosol. Fatty-acyl-ACP hydrolase (EC 3.1.2.21), encoded by WP_078829503.1.
- H2O + Palmitoyl-ACP (n-C16:0ACP) → Acyl carrier protein + H+ + Hexadecanoate (n-C16:0) in the cytosol. Fatty-acyl-ACP hydrolase (EC 3.1.2.14), encoded by WP_078829503.1.
- H+ + NADPH + Trans-Hexadec-2-enoyl-[acyl-carrier protein] → NADP+ + Palmitoyl-ACP (n-C16:0ACP) in the cytosol. Enoyl-[acyl-carrier-protein] reductase (NADPH) (n-C16:0) (EC 1.3.1.10), encoded by WP_078831019.1.
- H+ + NADPH + Trans-Tetradec-2-enoyl-[acyl-carrier protein] → Myristoyl-ACP (n-C14:0ACP) + NADP+ in the cytosol. Enoyl-[acyl-carrier-protein] reductase (NADPH) (n-C14:0) (EC 2.3.1.86), encoded by WP_078831019.1.
- H+ + NADPH + Trans-Dodec-2-enoyl-[acyl-carrier protein] → Dodecanoyl-ACP (n-C12:0ACP) + NADP+ in the cytosol. Enoyl-[acyl-carrier-protein] reductase (NADPH) (n-C12:0) (EC 2.3.1.86), encoded by WP_078831019.1.
- H+ + NADPH + Trans-Dec-2-enoyl-[acyl-carrier protein] → Decanoyl-ACP (n-C10:0ACP) + NADP+ in the cytosol. Enoyl-[acyl-carrier-protein] reductase (NADPH) (n-C10:0) (EC 2.3.1.86), encoded by WP_078831019.1.
- Trans-Dec-2-enoyl-[acyl-carrier protein] ⇌ Cis-dec-3-enoyl-[acyl-carrier protein] (n-C10:1) in the cytosol. Trans-2-decenoyl-ACP isomerase, no gene assigned.
- Cis-dec-3-enoyl-[acyl-carrier protein] (n-C10:1) + H+ + Malonyl-[acyl-carrier protein] → 3-oxo-cis-dodec-5-enoyl-[acyl-carrier protein] + Acyl carrier protein + CO2 in the cytosol. 3-oxoacyl-[acyl-carrier-protein] synthase (n-C12:1) (EC 2.3.1.41), encoded by WP_078829769.1 or WP_078831003.1.
- 3-oxo-cis-dodec-5-enoyl-[acyl-carrier protein] + H+ + NADPH → (R)-3-hydroxy-cis-dodec-5-enoyl-[acyl-carrier protein] + NADP+ in the cytosol. 3-oxoacyl-[acyl-carrier-protein] reductase (n-C12:1) (EC 1.1.1.100), encoded by WP_078830860.1 or WP_078831543.1 or WP_078831836.1.
- (R)-3-hydroxy-cis-dodec-5-enoyl-[acyl-carrier protein] → H2O + Trans-3-cis-5-dodecenoyl-[acyl-carrier protein] in the cytosol. 3-hydroxyacyl-[acyl-carrier-protein] dehydratase (n-C12:1) (EC 4.2.1.61), no gene assigned.
- H+ + NADH + Trans-3-cis-5-dodecenoyl-[acyl-carrier protein] → Cis-dodec-5-enoyl-[acyl-carrier protein] (n-C12:1) + NAD+ in the cytosol. Enoyl-[acyl-carrier-protein] reductase (NADH) (n-C12:1) (EC 1.3.1.9), encoded by WP_078829837.1 or WP_078831019.1.
- Cis-dodec-5-enoyl-[acyl-carrier protein] (n-C12:1) + H+ + Malonyl-[acyl-carrier protein] → 3-oxo-cis-myristol-7-eoyl-[acyl-carrier protein] + Acyl carrier protein + CO2 in the cytosol. 3-oxoacyl-[acyl-carrier-protein] synthase (n-C14:1) (EC 2.3.1.41), encoded by WP_078829769.1 or WP_078831003.1.
- 3-oxo-cis-myristol-7-eoyl-[acyl-carrier protein] + H+ + NADPH → (R)-3-hydroxy-cis-myristol-7-eoyl-[acyl-carrier protein] + NADP+ in the cytosol. 3-oxoacyl-[acyl-carrier-protein] reductase (n-C14:1) (EC 1.1.1.100), encoded by WP_078830860.1 or WP_078831543.1 or WP_078831836.1.
- (R)-3-hydroxy-cis-myristol-7-eoyl-[acyl-carrier protein] → H2O + Trans-3-cis-7-myristoleoyl-[acyl-carrier protein] in the cytosol. 3-hydroxyacyl-[acyl-carrier-protein] dehydratase (n-C14:1) (EC 4.2.1.61), no gene assigned.
- H+ + NADH + Trans-3-cis-7-myristoleoyl-[acyl-carrier protein] → NAD+ + Cis-tetradec-7-enoyl-[acyl-carrier protein] (n-C14:1) in the cytosol. Enoyl-[acyl-carrier-protein] reductase (NADH) (n-C14:1) (EC 1.3.1.9), encoded by WP_078829837.1 or WP_078831019.1.
- H+ + Malonyl-[acyl-carrier protein] + Cis-tetradec-7-enoyl-[acyl-carrier protein] (n-C14:1) → 3-oxo-cis-palm-9-eoyl-[acyl-carrier protein] + Acyl carrier protein + CO2 in the cytosol. 3-oxoacyl-[acyl-carrier-protein] synthase (n-C16:1) (EC 2.3.1.41), encoded by WP_078829769.1 or WP_078831003.1.
- 3-oxo-cis-palm-9-eoyl-[acyl-carrier protein] + H+ + NADPH → (R)-3-hydroxy-cis-palm-9-eoyl-[acyl-carrier protein] + NADP+ in the cytosol. 3-oxoacyl-[acyl-carrier-protein] reductase (n-C16:1) (EC 1.1.1.100), encoded by WP_078830860.1 or WP_078831543.1 or WP_078831836.1.
- (R)-3-hydroxy-cis-palm-9-eoyl-[acyl-carrier protein] → H2O + Trans-3-cis-9-palmitoleoyl-[acyl-carrier protein] in the cytosol. 3-hydroxyacyl-[acyl-carrier-protein] dehydratase (n-C16:1) (EC 4.2.1.61), no gene assigned.
- H+ + NADH + Trans-3-cis-9-palmitoleoyl-[acyl-carrier protein] → Cis-hexadec-9-enoyl-[acyl-carrier protein] (n-C16:1) + NAD+ in the cytosol. Enoyl-[acyl-carrier-protein] reductase (NADH) (n-C16:1) (EC 1.3.1.9), encoded by WP_078829837.1 or WP_078831019.1.
- H+ + Cis-hexadec-9-enoyl-[acyl-carrier protein] (n-C16:1) + Malonyl-[acyl-carrier protein] → 3-oxo-cis-vacc-11-enoyl-[acyl-carrier protein] + Acyl carrier protein + CO2 in the cytosol. 3-oxoacyl-[acyl-carrier-protein] synthase (n-C18:1) (EC 2.3.1.179), encoded by WP_078829769.1 or WP_078831003.1.
- 3-oxo-cis-vacc-11-enoyl-[acyl-carrier protein] + H+ + NADPH → (R)-3-hydroxy-cis-vacc-11-enoyl-[acyl-carrier protein] + NADP+ in the cytosol. 3-oxoacyl-[acyl-carrier-protein] reductase (n-C18:1) (EC 1.1.1.100), encoded by WP_078830860.1 or WP_078831543.1 or WP_078831836.1.
- (R)-3-hydroxy-cis-vacc-11-enoyl-[acyl-carrier protein] → H2O + Trans-3-cis-11-vacceoyl-[acyl-carrier protein] in the cytosol. 3-hydroxyacyl-[acyl-carrier-protein] dehydratase (n-C18:1) (EC 4.2.1.61), no gene assigned.
- H+ + NADH + Trans-3-cis-11-vacceoyl-[acyl-carrier protein] → NAD+ + Cis-octadec-11-enoyl-[acyl-carrier protein] (n-C18:1) in the cytosol. Enoyl-[acyl-carrier-protein] reductase (NADH) (n-C18:1) (EC 1.3.1.9), encoded by WP_078829837.1 or WP_078831019.1.
- H+ + NADPH + Trans-3-cis-11-vacceoyl-[acyl-carrier protein] → NADP+ + Cis-octadec-11-enoyl-[acyl-carrier protein] (n-C18:1) in the cytosol. Enoyl-[acyl-carrier-protein] reductase (NADPH) (n-C18:1) (EC 1.3.1.10), encoded by WP_078831019.1.
- H2O + Cis-hexadec-9-enoyl-[acyl-carrier protein] (n-C16:1) → Acyl carrier protein + H+ + Hexadecenoate (n-C16:1) in the cytosol. Fatty-acyl-ACP hydrolase (EC 3.1.2.14), encoded by WP_078829503.1.
- H+ + NADPH + Trans-3-cis-9-palmitoleoyl-[acyl-carrier protein] → Cis-hexadec-9-enoyl-[acyl-carrier protein] (n-C16:1) + NADP+ in the cytosol. Enoyl-[acyl-carrier-protein] reductase (NADPH) (n-C16:1) (EC 1.3.1.10), encoded by WP_078831019.1.
- H2O + Cis-tetradec-7-enoyl-[acyl-carrier protein] (n-C14:1) → Acyl carrier protein + H+ + Tetradecenoate (n-C14:1) in the cytosol. Fatty-acyl-ACP hydrolase (EC 3.1.2.14), encoded by WP_078829503.1.
- H+ + NADPH + Trans-3-cis-7-myristoleoyl-[acyl-carrier protein] → NADP+ + Cis-tetradec-7-enoyl-[acyl-carrier protein] (n-C14:1) in the cytosol. Enoyl-[acyl-carrier-protein] reductase (NADPH) (n-C14:1) (EC 1.3.1.10), encoded by WP_078831019.1.
- H+ + NADPH + Trans-3-cis-5-dodecenoyl-[acyl-carrier protein] → Cis-dodec-5-enoyl-[acyl-carrier protein] (n-C12:1) + NADP+ in the cytosol. Enoyl-[acyl-carrier-protein] reductase (NADPH) (n-C12:1) (EC 1.3.1.10), encoded by WP_078831019.1.
- H2O + Octanoyl-ACP (n-C8:0ACP) → Acyl carrier protein + H+ + Octanoate (n-C8:0) in the cytosol. Fatty-acyl-ACP hydrolase (EC 3.1.2.21), encoded by WP_078829503.1.
- H+ + NADPH + Trans-Oct-2-enoyl-[acyl-carrier protein] → NADP+ + Octanoyl-ACP (n-C8:0ACP) in the cytosol. Enoyl-[acyl-carrier-protein] reductase (NADPH) (n-C8:0) (EC 2.3.1.86), encoded by WP_078831019.1.
- H+ + NADPH + Trans-Hex-2-enoyl-[acyl-carrier protein] → Hexanoyl-ACP (n-C6:0ACP) + NADP+ in the cytosol. Enoyl-[acyl-carrier-protein] reductase (NADPH) (n-C6:0) (EC 2.3.1.86), encoded by WP_078831019.1.
- But-2-enoyl-[acyl-carrier protein] + H+ + NADPH → Butyryl-ACP (n-C4:0ACP) + NADP+ in the cytosol. Enoyl-[acyl-carrier-protein] reductase (NADPH) (n-C4:0) (EC 2.3.1.86), encoded by WP_078831019.1.
- 2 D-Alanine + ATP ⇌ ADP + D-Alanyl-D-alanine + H+ + Phosphate in the cytosol. D-alanine-D-alanine ligase (reversible) (EC 6.3.2.4), encoded by WP_078832156.1.
- D-Alanyl-D-alanine + ATP + UDP-N-acetylmuramoyl-L-alanyl-D-gamma-glutamyl-meso-2,6-diaminopimelate → ADP + H+ + Phosphate + UDP-N-acetylmuramoyl-L-alanyl-D-glutamyl-meso-2,6-diaminopimeloyl-D-alanyl-D-alanine in the cytosol. UDP-N-acetylmuramoyl-L-alanyl-D-glutamyl-meso-2,6-diaminopimeloyl-D-alanyl-D-alanine synthetase (EC 6.3.2.10), encoded by WP_078831094.1.
- Undecaprenyl phosphate + UDP-N-acetylmuramoyl-L-alanyl-D-glutamyl-meso-2,6-diaminopimeloyl-D-alanyl-D-alanine → Undecaprenyl-diphospho-N-acetylmuramoyl-L-alanyl-D-glutamyl-meso-2,6-diaminopimeloyl-D-alanyl-D-alanine + UMP in the cytosol. Phospho-N-acetylmuramoyl-pentapeptide-transferase (meso-2,6-diaminopimelate) (EC 2.7.8.13), encoded by WP_078831036.1.
- UDP-N-acetyl-D-glucosamine + Undecaprenyl-diphospho-N-acetylmuramoyl-L-alanyl-D-glutamyl-meso-2,6-diaminopimeloyl-D-alanyl-D-alanine → H+ + Undecaprenyl-diphospho-N-acetylmuramoyl-(N-acetylglucosamine)-L-ala-D-glu-meso-2,6-diaminopimeloyl-D-ala-D-ala + UDP in the cytosol. UDP-N-acetylglucosamine-N-acetylmuramyl-(pentapeptide)pyrophosphoryl-undecaprenol N-acetylglucosamine transferase (EC 2.4.1.227), encoded by WP_078831034.1.
- H2O + Tetradecanoyl-CoA (n-C14:0CoA) → CoA + H+ + Tetradecanoate (n-C14:0) in the cytosol. Fatty-acid-CoA thioesterase (tetradecanoate) (EC 3.1.2.2), encoded by WP_078830014.1.
- H2O + Palmitoyl-CoA (n-C16:0CoA) → CoA + H+ + Hexadecanoate (n-C16:0) in the cytosol. Fatty-acid-CoA thioesterase (hexadecanoate) (EC 3.1.2.22), encoded by WP_078830014.1.
- ATP [cytosol] + CoA [cytosol] + Dodecanoate (n-C12:0) [periplasm] + H+ [periplasm] → AMP [cytosol] + Dodecanoyl-CoA (n-C12:0CoA) [cytosol] + H+ [cytosol] + Diphosphate [cytosol]. Fatty-acid-CoA ligase (dodecanoate transport via vectoral Co-A coupling), no gene assigned.
- ATP [cytosol] + CoA [cytosol] + H+ [periplasm] + Tetradecenoate (n-C14:1) [periplasm] → AMP [cytosol] + H+ [cytosol] + Diphosphate [cytosol] + Tetradecenoyl-CoA (n-C14:1CoA) [cytosol]. Fatty-acid-CoA ligase (tetradecenoate transport via vectoral Co-A coupling), no gene assigned.
- ATP [cytosol] + CoA [cytosol] + H+ [periplasm] + Hexadecenoate (n-C16:1) [periplasm] → AMP [cytosol] + H+ [cytosol] + Hexadecenoyl-CoA (n-C16:1CoA) [cytosol] + Diphosphate [cytosol]. Fatty-acid-CoA ligase (hexadecenoate transport via vectoral Co-A coupling), no gene assigned.
- H2O + Hexadecenoyl-CoA (n-C16:1CoA) → CoA + H+ + Hexadecenoate (n-C16:1) in the cytosol. Fatty-acid-CoA thioesterase (hexadecenoate), encoded by WP_078830014.1.
- ATP [cytosol] + CoA [cytosol] + H+ [periplasm] + Octadecanoate (n-C18:0) [periplasm] → AMP [cytosol] + H+ [cytosol] + Diphosphate [cytosol] + Stearoyl-CoA (n-C18:0CoA) [cytosol]. Fatty-acid-CoA ligase (octadecanoate transport via vectoral Co-A coupling), no gene assigned.
- ATP [cytosol] + CoA [cytosol] + H+ [periplasm] + Octadecenoate (n-C18:1) [periplasm] → AMP [cytosol] + H+ [cytosol] + Octadecenoyl-CoA (n-C18:1CoA) [cytosol] + Diphosphate [cytosol]. Fatty-acid-CoA ligase (octadecenoate transport via vectoral Co-A coupling), no gene assigned.
- Acetyl-CoA + D-Glucosamine 1-phosphate → N-Acetyl-D-glucosamine 1-phosphate + CoA + H+ in the cytosol. Glucosamine-1-phosphate N-acetyltransferase (EC 2.3.1.157), encoded by WP_078831741.1.
- N-Acetyl-D-glucosamine 1-phosphate + H+ + UTP → Diphosphate + UDP-N-acetyl-D-glucosamine in the cytosol. UDP-N-acetylglucosamine diphosphorylase (EC 2.7.7.23), encoded by WP_078831741.1.
- Phosphoenolpyruvate + UDP-N-acetyl-D-glucosamine → Phosphate + UDP-N-acetyl-3-O-(1-carboxyvinyl)-D-glucosamine in the cytosol. UDP-N-acetylglucosamine 1-carboxyvinyltransferase (EC 2.5.1.7), encoded by WP_078832605.1.
- H+ + NADPH + UDP-N-acetyl-3-O-(1-carboxyvinyl)-D-glucosamine → NADP+ + UDP-N-acetylmuramate in the cytosol. UDP-N-acetylenolpyruvoylglucosamine reductase (EC 1.3.1.98), encoded by WP_078830249.1.
- L-Alanine + ATP + UDP-N-acetylmuramate → ADP + H+ + Phosphate + UDP-N-acetylmuramoyl-L-alanine in the cytosol. UDP-N-acetylmuramoyl-L-alanine synthetase (EC 6.3.2.8), encoded by WP_078831033.1.
- ATP + D-Glutamate + UDP-N-acetylmuramoyl-L-alanine → ADP + H+ + Phosphate + UDP-N-acetylmuramoyl-L-alanyl-D-glutamate in the cytosol. UDP-N-acetylmuramoyl-L-alanyl-D-glutamate synthetase (EC 6.3.2.9), encoded by WP_078831307.1.
- Meso-2,6-Diaminoheptanedioate + ATP + UDP-N-acetylmuramoyl-L-alanyl-D-glutamate → ADP + H+ + Phosphate + UDP-N-acetylmuramoyl-L-alanyl-D-gamma-glutamyl-meso-2,6-diaminopimelate in the cytosol. UDP-N-acetylmuramoyl-L-alanyl-D-glutamyl-meso-2,6-diaminopimelate synthetase (EC 6.3.2.13), encoded by WP_078831037.1.
- D-Glucose 1-phosphate + H+ + UTP → Diphosphate + UDPglucose in the cytosol. UTP-glucose-1-phosphate uridylyltransferase (irreversible) (EC 2.7.7.9), encoded by WP_078829836.1.
- H2O + 2 NAD+ + UDPglucose → 3 H+ + 2 NADH + UDP-D-glucuronate in the cytosol. UDPglucose 6-dehydrogenase (EC 1.1.1.22), encoded by WP_078831997.1.
- D-Fructose 6-phosphate + L-Glutamine → D-Glucosamine 6-phosphate + L-Glutamate in the cytosol. Glutamine-fructose-6-phosphate transaminase (EC 2.6.1.16), encoded by WP_078830191.1.
- D-Glucosamine 1-phosphate ⇌ D-Glucosamine 6-phosphate in the cytosol. Phosphoglucosamine mutase (EC 5.4.2.10), no gene assigned.
- D-Glutamate ⇌ L-Glutamate in the cytosol. Glutamate racemase (EC 5.1.1.3), encoded by WP_078830974.1.
- GDP + H+ + D-Mannose 1-phosphate → GDP-D-mannose + Phosphate in the cytosol. Mannose-1-phosphate guanylyltransferase (GDP) (EC 2.7.7.22), encoded by WP_078832539.1.
- GDP-D-mannose + H2O → GDP + H+ + D-Mannose in the cytosol. GDP-mannose mannosyl hydrolase, encoded by WP_078831537.1.
- H2O + 1D-myo-Inositol 1-phosphate → Myo-Inositol + Phosphate in the cytosol. Myo-inositol 1-phosphatase (EC 3.1.3.25), encoded by WP_078830770.1.
- DTDP-4-dehydro-6-deoxy-L-mannose + H+ + NADPH → DTDP-L-rhamnose + NADP+ in the cytosol. DTDP-4-dehydrorhamnose reductase (EC 1.1.1.133), encoded by WP_078831996.1 or WP_078832407.1.
- H2O + Undecaprenyl diphosphate → H+ + Phosphate + Undecaprenyl phosphate in the cytosol. Undecaprenyl-diphosphatase, encoded by WP_078829646.1 or WP_078832211.1.
- Undecaprenyl phosphate + Uridine 5''-diphospho-{beta}-4-deoxy-4-amino-L-arabinose → Undecaprenyl phosphate-4-amino-4-deoxy-L-arabinose + UDP in the cytosol. Undecaprenyl phosphate 4-amino-4-deoxy L-arabinose synthase, encoded by WP_078831724.1.
- H2O + Undecaprenyl diphosphate → H+ + Phosphate + Undecaprenyl phosphate in the extracellular space. Undecaprenyl-diphosphatase (periplasm), encoded by WP_078829646.1.

Genes: WP_078830860.1, WP_078831543.1, WP_078831836.1, WP_078829769.1, WP_078831003.1, WP_078832156.1, WP_078829837.1, WP_078831019.1, WP_078829503.1, WP_078830014.1, WP_078831741.1, WP_078829836.1, WP_078831537.1, WP_078830191.1, WP_078830974.1, WP_078832539.1, WP_078830770.1, WP_078831036.1, WP_078831996.1, WP_078832407.1, WP_078831037.1, WP_078832605.1, WP_078831034.1, WP_078831307.1, WP_078831033.1, WP_078830249.1, WP_078829646.1, WP_078832211.1, WP_078831997.1, WP_078831094.1, WP_078831724.1